One subsystem of EMBL GEMs Actinoplanes derwentensis DSM 43941, a genome-scale metabolic model of Actinoplanes derwentensis DSM 43941: 6 reactions and 11 genes.
The model file names no subsystems; reactions are grouped by the subsystem or pathway that their identifiers have in BiGG, VMH, KEGG or MetaCyc, so a group may be only a fragment of its pathway.

1. Alanine racemase, EC 5.1.1.1
   L-Alanine <=> D-Alanine  (cytosol)
   Genes: WP_092548678.1

2. D-Amino acid dehydrogenase, EC 1.4.99.1
   D-Alanine + Flavin adenine dinucleotide oxidized + H2O => Flavin adenine dinucleotide reduced + Ammonium + Pyruvate  (cytosol)
   Genes: WP_092554383.1

3. L-alanine transaminase, EC 2.6.1.2
   2-Oxoglutarate + L-Alanine <=> L-Glutamate + Pyruvate  (cytosol)
   Genes: WP_092541275.1 or WP_092550318.1

4. Aspartate transaminase, EC 2.6.1.1
   2-Oxoglutarate + L-Aspartate <=> L-Glutamate + Oxaloacetate  (cytosol)
   Genes: WP_092541275.1 or WP_092541703.1 or WP_092546864.1 or WP_092550583.1

5. Asparagine synthase (glutamine-hydrolysing), EC 6.3.5.4
   L-Aspartate + ATP + L-Glutamine + H2O => AMP + L-Asparagine + L-Glutamate + H+ + Diphosphate  (cytosol)
   Genes: WP_092541003.1 or WP_092544858.1 or WP_092554510.1

6. L-aspartate oxidase, EC 1.4.3.2
   L-Aspartate + H2O + O2 => Hydrogen peroxide + Ammonium + Oxaloacetate  (cytosol)
   Genes: WP_092551682.1

Subsystem: Alanine and Aspartate Metabolism